Organism: Kalanchoe fedtschenkoi
Source: KfedtschenkoiCyc enzyme list, placed on PMN pathways by enzyme name (computationally predicted pathway/genome database)

Steps:
1. umbelliferone + prenyl diphosphate => demethylsuberosin + diphosphate (EC 2.5.1.-)
   no enzyme is linked to this step in the database
   follows step 5
2. demethylsuberosin + dioxygen + NADPH => (+)-marmesin + NADP+ + H2O (EC 1.14.14.66)
   no enzyme is linked to this step in the database
3. (+)-marmesin + NADPH + dioxygen => psoralen + NADP+ + acetone + H2O (EC 1.14.14.141)
   enzyme: psoralen synthase, encoded by Kaladp0011s1274, Kaladp0095s0029, Kaladp0040s0304, Kaladp0191s0002
4. psoralen + NADPH + H2O => bergaptol + NADP+
   no enzyme is linked to this step in the database
5. bergaptol + S-adenosyl-L-methionine => bergapten + S-adenosyl-L-homocysteine (EC 2.1.1.69)
   no enzyme is linked to this step in the database

Genes (4): Kaladp0011s1274, Kaladp0095s0029, Kaladp0040s0304, Kaladp0191s0002

The pathway described above is: linear furanocoumarin biosynthesis

Identifier: PWY-5365
Pathway class: Coumarins Biosynthesis
Expected taxonomic range: Magnoliophyta
Evidence in the reference record: computational

Summary (from the reference record of this pathway):
Linear furanocoumarin biosynthesis is stimulated by fungal elicitors [PMID 6682038, 8062387] and stresses, such as wounding or acid fog, and serve to reinforce the cell wall. Biosynthesis of bergapten is the last fully elucidated step in this biosynthetic pathway. Further hydoxylated and methyl ester forms are known to be produced through a series of as yet unidentified reactions.
